1,6-anhydro-N-acetylmuramate degradation in Nocardia tenerifensis

Class: Amino-sugar metabolism. Proteins placed by automatic annotation (unreviewed entries).

Member: anhydro-N-acetylmuramic acid kinase (EC 2.7.1.170). Genes: anmK (DFR70_1021086, A0A318KLR2)
  1,6-anhydro-N-acetyl-beta-muramate + ATP + H2O = N-acetyl-D-muramate 6-phosphate + ADP + H(+) [RHEA:24952]
